# Citrate cycle (TCA cycle) - Blautia parvula
KEGG pathway blar00020
Organism: Blautia parvula (Prokaryotes > Bacteria > Clostridia > Blautia)
Genes are placed on KEGG's reference pathway by orthology. The organism may not use every step.
Class: Metabolism > Carbohydrate metabolism

The citrate cycle (TCA cycle, Krebs cycle) is an important aerobic pathway for the final steps of the oxidation of carbohydrates and fatty acids. The cycle starts with acetyl-CoA, the activated form of acetate, derived from glycolysis and pyruvate oxidation for carbohydrates and from beta oxidation of fatty acids. The two-carbon acetyl group in acetyl-CoA is transferred to the four-carbon compound of oxaloacetate to form the six-carbon compound of citrate. In a series of reactions two carbons in citrate are oxidized to CO2 and the reaction pathway supplies NADH for use in the oxidative phosphorylation and other metabolic processes. The pathway also supplies important precursor metabolites including 2-oxoglutarate. At the end of the cycle the remaining four-carbon part is transformed back to oxaloacetate. According to the genome sequence data, many organisms seem to lack genes for the full cycle, but contain genes for specific segments.

Citrate cycle, first carbon oxidation, oxaloacetate => 2-oxoglutarate (module M00010, partly present):
Step 1: Oxaloacetate + Acetyl-CoA <=> Citrate. Citrate + CoA <=> Acetyl-CoA + H2O + Oxaloacetate (R00351, EC 2.3.3.3, 2.3.3.5). Catalysed by 2-methylcitrate synthase: LC508_27325; citrate (Re)-synthase: LC508_05540.
Step 2: Citrate <=> Isocitrate. Reaction R01325 then R01900 or R01324. No gene is listed for this step.
Step 3: Isocitrate => 2-Oxoglutarate. Isocitrate + NADP+ <=> Oxalosuccinate + NADPH + H+ (R01899, EC 1.1.1.42). Catalysed by isocitrate dehydrogenase: LC508_05530. Then: Oxalosuccinate <=> 2-Oxoglutarate + CO2 (R00268, EC 1.1.1.42). Catalysed by isocitrate dehydrogenase: LC508_05530. Alternatively: Isocitrate + NADP+ <=> 2-Oxoglutarate + CO2 + NADPH + H+ (R00267, EC 1.1.1.42). Catalysed by isocitrate dehydrogenase: LC508_05530.

Further reactions:
- 2-Oxoglutarate <=> Succinyl-CoA. 2 Reduced ferredoxin + Succinyl-CoA + CO2 + 2 H+ <=> 2 Oxidized ferredoxin + 2-Oxoglutarate + CoA (R01197, EC 1.2.7.11, 1.2.7.3). Catalysed by 2-oxoglutarate/2-oxoacid ferredoxin oxidoreductase subunit alpha: vorB (LC508_10585), vorB (LC508_25345); 2-oxoglutarate/2-oxoacid ferredoxin oxidoreductase subunit beta: LC508_06500, LC508_10580, LC508_25350; 2-oxoglutarate ferredoxin oxidoreductase subunit delta: LC508_25340; 2-oxoglutarate ferredoxin oxidoreductase subunit gamma: LC508_06495, LC508_10575, LC508_25355.
- Fumarate <=> (S)-Malate. (S)-Malate <=> Fumarate + H2O (R01082, EC 4.2.1.2). Catalysed by fumarate hydratase subunit alpha: LC508_07895, LC508_15255; fumarate hydratase subunit beta: LC508_07890, LC508_15250.
- Pyruvate <=> Acetyl-CoA. 2 Reduced ferredoxin + Acetyl-CoA + CO2 + 2 H+ <=> 2 Oxidized ferredoxin + Pyruvate + CoA (R01196, EC 1.2.7.1, 1.2.7.11). Catalysed by pyruvate ferredoxin oxidoreductase alpha subunit: LC508_13830; pyruvate ferredoxin oxidoreductase gamma subunit: LC508_13835; 2-oxoglutarate/2-oxoacid ferredoxin oxidoreductase subunit alpha: vorB; 2-oxoglutarate/2-oxoacid ferredoxin oxidoreductase subunit beta: LC508_06500, LC508_10580, LC508_25350; pyruvate-ferredoxin/flavodoxin oxidoreductase: nifJ (LC508_27695).
- Oxaloacetate => Phosphoenolpyruvate. ATP + Oxaloacetate <=> ADP + Phosphoenolpyruvate + CO2 (R00341, EC 4.1.1.49). Catalysed by phosphoenolpyruvate carboxykinase (ATP): LC508_05915.
- Pyruvate => Oxaloacetate. ATP + Pyruvate + HCO3- <=> ADP + Orthophosphate + Oxaloacetate (R00344, EC 6.4.1.1). Catalysed by pyruvate carboxylase: LC508_27625.

Modules complete in this genome:
- Gluconeogenesis, oxaloacetate => fructose-6P (M00003)
- Pyruvate oxidation, pyruvate => acetyl-CoA (M00307)
